Organism: Rattus norvegicus (translated from human by orthology)
Evidence: text mining, prediction, high-throughput screens or automatic expansion of pathway diagrams; not curated as such by hand

Text-mined or predicted regulation:
1. A6JJR8 acts on [this gene product] [NetworKIN; PMID 17570479]
2. Cdk1 (Cyclin-dependent kinase 1) acts on [this gene product] [NetworKIN; PMID 17570479]
3. Csnk2a2 acts on [this gene product] [NetworKIN; PMID 17570479]
4. Gsk3b acts on [this gene product] [NetworKIN; PMID 17570479]
5. Prkacb acts on [this gene product] [NetworKIN; PMID 17570479]
6. Rps6ka3 acts on [this gene product] [NetworKIN; PMID 17570479]
7. Gli2 represses transcription of [this gene product] [TFactS, DoRothEA confidence D; PMID 14691458]
8. Transcription factors without a cited paper, each regulates transcription of [this gene product]: A0A8I5ZMQ8 [ARACNe-GTEx, PAZAR, DoRothEA confidence D]; A6JL60 [ENCODE-proximal]; Brf2, Nr2c2 [ReMap, DoRothEA confidence D]; Esr1, Ets1, Fos, Foxa1, Gata2, Gata3, Runx1, Spi1, Tfap2c [PAZAR, DoRothEA confidence D]

Target: A0A8I6A0W5
Identifier: A0A8I6A0W5